A KEGG organism pathway
Organism: Bremerella volcania (Prokaryotes > Bacteria > Planctomycetota > Bremerella)
Projected from a reference pathway through KEGG orthologs, so not all of it need apply to this organism.

Reaction sequence 1:
1) Pyruvate + Thiamin diphosphate => 2-(alpha-Hydroxyethyl)thiamine diphosphate. Pyruvate + Thiamin diphosphate <=> 2-(alpha-Hydroxyethyl)thiamine diphosphate + CO2 (R00014, EC 1.2.4.1). Catalysed by pyruvate dehydrogenase E1 component subunit alpha: acoA (Pan97_15990); pyruvate dehydrogenase E1 component subunit beta: pdhB (Pan97_15980); pyruvate dehydrogenase E1 component: aceE (Pan97_30420).
2) 2-(alpha-Hydroxyethyl)thiamine diphosphate + Enzyme N6-(lipoyl)lysine <=> [Dihydrolipoyllysine-residue acetyltransferase] S-acetyldihydrolipoyllysine + Thiamin diphosphate (R03270, EC 1.2.4.1). Catalysed by pyruvate dehydrogenase E1 component subunit alpha: acoA; pyruvate dehydrogenase E1 component subunit beta: pdhB; pyruvate dehydrogenase E1 component: aceE.
3) [Dihydrolipoyllysine-residue acetyltransferase] S-acetyldihydrolipoyllysine => Acetyl-CoA + Enzyme N6-(dihydrolipoyl)lysine. Acetyl-CoA + Enzyme N6-(dihydrolipoyl)lysine <=> CoA + [Dihydrolipoyllysine-residue acetyltransferase] S-acetyldihydrolipoyllysine (R02569, EC 2.3.1.12). Catalysed by pyruvate dehydrogenase E2 component (dihydrolipoyllysine-residue acetyltransferase): pdhC_1 (Pan97_15970), pdhC_2 (Pan97_30410).
  Alternative to steps 1-3: Pyruvate => Acetyl-CoA. Pyruvate + CoA + NAD+ <=> Acetyl-CoA + CO2 + NADH + H+ (R00209, EC 1.2.1.104). Catalysed by pyruvate dehydrogenase E1 component subunit alpha: acoA; pyruvate dehydrogenase E1 component subunit beta: pdhB; pyruvate dehydrogenase E1 component: aceE; dihydrolipoyl dehydrogenase: lpdA (Pan97_30430); pyruvate dehydrogenase E2 component (dihydrolipoyllysine-residue acetyltransferase): pdhC_1, pdhC_2.
4) Enzyme N6-(dihydrolipoyl)lysine <=> Enzyme N6-(lipoyl)lysine. Enzyme N6-(dihydrolipoyl)lysine + NAD+ <=> Enzyme N6-(lipoyl)lysine + NADH + H+ (R07618, EC 1.8.1.4). Catalysed by dihydrolipoyl dehydrogenase: lpdA.

Reaction sequence 2:
1) Octanoyl-[acp] => [Lipoyl-carrier protein E2]-N6-octanoyl-L-lysine. Octanoyl-[acp] + Lipoyl-carrier protein E2 <=> [Lipoyl-carrier protein E2]-N6-octanoyl-L-lysine + Acyl-carrier protein (R12427, EC 2.3.1.181). Catalysed by lipoyl(octanoyl) transferase: lipB (Pan97_44160).
2) [Lipoyl-carrier protein E2]-N6-octanoyl-L-lysine => Enzyme N6-(dihydrolipoyl)lysine. [Lipoyl-carrier protein E2]-N6-octanoyl-L-lysine + [Fe-S] cluster scaffold protein carrying a [4Fe-4S]2+ cluster + 2 S-Adenosyl-L-methionine + 2 Reduced [2Fe-2S] ferredoxin + 8 H+ <=> Enzyme N6-(dihydrolipoyl)lysine + [Fe-S] cluster scaffold protein + 2 Hydrogen sulfide + 4 Fe2+ + 2 L-Methionine + 2 5'-Deoxyadenosine + 2 Oxidized [2Fe-2S] ferredoxin (R12423, EC 2.8.1.8). Catalysed by lipoyl synthase: lipA (Pan97_44150).
3) From the substrate of step 1: Octanoyl-[acp] => [Glycine cleavage system H]-N6-octanoyl-L-lysine. Octanoyl-[acp] + Glycine cleavage system H <=> [Glycine cleavage system H]-N6-octanoyl-L-lysine + Acyl-carrier protein (R12428, EC 2.3.1.181). Catalysed by lipoyl(octanoyl) transferase: lipB; lipoyl(octanoyl) transferase: lipM (Pan97_10870).
4) [Glycine cleavage system H]-N6-octanoyl-L-lysine => Dihydrolipoylprotein. [Glycine cleavage system H]-N6-octanoyl-L-lysine + [Fe-S] cluster scaffold protein carrying a [4Fe-4S]2+ cluster + 2 S-Adenosyl-L-methionine + 2 Reduced [2Fe-2S] ferredoxin + 8 H+ <=> Dihydrolipoylprotein + [Fe-S] cluster scaffold protein + 2 Hydrogen sulfide + 4 Fe2+ + 2 L-Methionine + 2 5'-Deoxyadenosine + 2 Oxidized [2Fe-2S] ferredoxin (R12424, EC 2.8.1.8). Catalysed by lipoyl synthase: lipA.

Reaction sequence 3:
1) Glycine + Lipoylprotein <=> [Protein]-S8-aminomethyldihydrolipoyllysine + CO2 (R03425, EC 1.4.4.2). Catalysed by glycine cleavage system P protein (glycine dehydrogenase) subunit 1: gcvPA (Pan97_10890); glycine cleavage system P protein (glycine dehydrogenase) subunit 2: gcvPB (Pan97_10880).
2) [Protein]-S8-aminomethyldihydrolipoyllysine + Tetrahydrofolate <=> Dihydrolipoylprotein + 5,10-Methylenetetrahydrofolate + Ammonia (R04125, EC 2.1.2.10). Catalysed by glycine cleavage system T protein (aminomethyltransferase): gcvT (Pan97_10910).
3) Dihydrolipoylprotein <=> Lipoylprotein. Dihydrolipoylprotein + NAD+ <=> Lipoylprotein + NADH + H+ (R03815, EC 1.8.1.4). Catalysed by dihydrolipoyl dehydrogenase: lpdA.
4) From the substrate of step 2: Glycine + Tetrahydrofolate => Ammonia + 5,10-Methylenetetrahydrofolate. Glycine + Tetrahydrofolate + NAD+ <=> 5,10-Methylenetetrahydrofolate + Ammonia + CO2 + NADH + H+ (R01221, EC 1.4.1.27). Catalysed by glycine cleavage system P protein (glycine dehydrogenase) subunit 1: gcvPA; glycine cleavage system P protein (glycine dehydrogenase) subunit 2: gcvPB; dihydrolipoyl dehydrogenase: lpdA; glycine cleavage system T protein (aminomethyltransferase): gcvT; glycine cleavage system H protein: gcvH_1 (Pan97_09280), gcvH_2 (Pan97_10900).

Further reactions:
  2-Oxoglutarate + Thiamin diphosphate => 3-Carboxy-1-hydroxypropyl-ThPP. 2-Oxoglutarate + Thiamin diphosphate <=> 3-Carboxy-1-hydroxypropyl-ThPP + CO2 (R00621, EC 1.2.4.2). Catalysed by 2-oxoglutarate dehydrogenase E1 component: sucA (Pan97_27730).
  3-Carboxy-1-hydroxypropyl-ThPP + Enzyme N6-(lipoyl)lysine <=> [Dihydrolipoyllysine-residue succinyltransferase] S-succinyldihydrolipoyllysine + Thiamin diphosphate (R03316, EC 1.2.4.2). Catalysed by 2-oxoglutarate dehydrogenase E1 component: sucA.
  [Dihydrolipoyllysine-residue succinyltransferase] S-glutaryldihydrolipoyllysine => Enzyme N6-(dihydrolipoyl)lysine + Glutaryl-CoA. Glutaryl-CoA + Enzyme N6-(dihydrolipoyl)lysine <=> CoA + [Dihydrolipoyllysine-residue succinyltransferase] S-glutaryldihydrolipoyllysine (R02571, EC 2.3.1.61). Catalysed by 2-oxoglutarate dehydrogenase E2 component (dihydrolipoamide succinyltransferase): sucB (Pan97_27720).
  [Dihydrolipoyllysine-residue succinyltransferase] S-succinyldihydrolipoyllysine => Succinyl-CoA + Enzyme N6-(dihydrolipoyl)lysine. Succinyl-CoA + Enzyme N6-(dihydrolipoyl)lysine <=> CoA + [Dihydrolipoyllysine-residue succinyltransferase] S-succinyldihydrolipoyllysine (R02570, EC 2.3.1.61). Catalysed by 2-oxoglutarate dehydrogenase E2 component (dihydrolipoamide succinyltransferase): sucB.
  (R)-Lipoate => Lipoyl-AMP. ATP + (R)-Lipoate <=> Diphosphate + Lipoyl-AMP (R07770, EC 6.3.1.20). Catalysed by lipoate---protein ligase: lplA (Pan97_00290).
  Octanoic acid => [Lipoyl-carrier protein E2]-N6-octanoyl-L-lysine. ATP + Octanoic acid + Lipoyl-carrier protein E2 <=> [Lipoyl-carrier protein E2]-N6-octanoyl-L-lysine + AMP + Diphosphate (R12429, EC 6.3.1.20). Catalysed by lipoate---protein ligase: lplA.
  (R)-Lipoate => Lipoylprotein. ATP + (R)-Lipoate + Glycine cleavage system H <=> Lipoylprotein + AMP + Diphosphate (R12433, EC 6.3.1.20). Catalysed by lipoate---protein ligase: lplA.
  Dihydrolipoate => Dihydrolipoyl-AMP. ATP + Dihydrolipoate <=> Dihydrolipoyl-AMP + Diphosphate (R12434). Catalysed by lipoate---protein ligase: lplA.
  (R)-Lipoate => Enzyme N6-(lipoyl)lysine. ATP + (R)-Lipoate + Lipoyl-carrier protein E2 <=> Enzyme N6-(lipoyl)lysine + AMP + Diphosphate (R12449, EC 6.3.1.20). Catalysed by lipoate---protein ligase: lplA.

The pathway described above: Lipoic acid metabolism - Bremerella volcania
KEGG pathway bvo00785
Class: Metabolism > Metabolism of cofactors and vitamins

Modules complete in this genome:
  Glycine cleavage system (M00621)
  Pyruvate oxidation, pyruvate => acetyl-CoA (M00307)
  Lipoic acid biosynthesis, plants and bacteria, octanoyl-ACP => dihydrolipoyl-E2/H (M00881)
